Phosphatidylglycerol biosynthesis in Wenzhouxiangella sediminis

Class: Phospholipid metabolism. Proteins placed by automatic annotation (unreviewed entries).

Sub-pathway: phosphatidylglycerol from CDP-diacylglycerol
Step 2 of 2: phosphatidylglycerophosphatase (EC 3.1.3.27). Genes: DZC52_08125 (A0A3E1K8L6)
  a 1,2-diacyl-sn-glycero-3-phospho-(1'-sn-glycero-3'-phosphate) + H2O = a 1,2-diacyl-sn-glycero-3-phospho-(1'-sn-glycerol) + phosphate [RHEA:33751]
